Organism: Rickettsia sibirica 246. Proteins placed by automatic annotation (unreviewed entries).

Other members. Genes: lspA (rsib_orf141, Q7PBS0)

Pathway: lipoprotein biosynthesis (signal peptide cleavage) (protein modification) in Rickettsia sibirica 246.
